# Phosphonate and phosphinate metabolism - Pseudochaenichthys georgianus (South Georgia icefish)
KEGG pathway pgeo00440
Organism: Pseudochaenichthys georgianus (South Georgia icefish) (Eukaryotes > Animals > Fishes > other Teleostei)
Projected from a reference pathway through KEGG orthologs, so not all of it need apply to this organism.
Class: Metabolism > Metabolism of other amino acids

Natural products containing carbon-phosphorous bonds, so-called C-P compounds, are derivatives of phosphonate and phosphinate with substitution of alkyl group for hydrogen of phosphorus-hydrogen bonds. C-P compounds have been found in many organisms, but only protists and bacteria, mostly Actinobacteria, have biosynthetic capacity. A common reaction in the biosynthetic pathway is C-P bond forming reaction from phosphoenolpyruvate (PEP) to phosphonopyruvate (PnPy) catalyzed by PEP phosphomutase. 2-Aminoethylphosphonate (AEP) is the most abundant C-P compound in the natural world. AEP derivatives include phosphonoprotein, phosphonoglycan, and phosphonolipid. Other known C-P compounds are bioactive substances used in medicine (antibiotics) and agriculture (herbicide) such as fosfomycin, FR-33289, rhizocticin, and bialaphos.

## Reactions
  2-Aminoethylphosphonate => CMP-2-aminoethylphosphonate. CTP + 2-Aminoethylphosphonate <=> Diphosphate + CMP-2-aminoethylphosphonate (R04247, EC 2.7.7.14). Catalysed by ethanolamine-phosphate cytidylyltransferase: 117451358, pcyt2 (117459615).
  CMP-2-aminoethylphosphonate => Diacylglyceryl-2-aminoethylphosphonate. CMP-2-aminoethylphosphonate + 1,2-Diacyl-sn-glycerol <=> CMP + Diacylglyceryl-2-aminoethylphosphonate (R04920, EC 2.7.8.1). Catalysed by ethanolaminephosphotransferase: selenoi (117439847); choline/ethanolamine phosphotransferase: cept1b (117446785).
  N-Trimethyl-2-aminoethylphosphonate => CMP-N-trimethyl-2-aminoethylphosphonate. CTP + N-Trimethyl-2-aminoethylphosphonate <=> Diphosphate + CMP-N-trimethyl-2-aminoethylphosphonate (R02590, EC 2.7.7.15). Catalysed by choline-phosphate cytidylyltransferase: 117458922, pcyt1aa (117462020), pcyt1ba (117465837).
  CMP-N-trimethyl-2-aminoethylphosphonate => Diacylglyceryl-N-trimethyl-2-aminoethylphosphonate. CMP-N-trimethyl-2-aminoethylphosphonate + 1,2-Diacyl-sn-glycerol <=> CMP + Diacylglyceryl-N-trimethyl-2-aminoethylphosphonate (R04922, EC 2.7.8.2). Catalysed by diacylglycerol cholinephosphotransferase: chpt1 (117439080); choline/ethanolamine phosphotransferase: cept1b.
